Dimethylallyl diphosphate biosynthesis in Actinomadura rubrisoli

Class: Isoprenoid biosynthesis. Proteins placed by automatic annotation (unreviewed entries).

Sub-pathway: dimethylallyl diphosphate from (2E)-4-hydroxy-3-methylbutenyl diphosphate
Step 1 of 1: 4-hydroxy-3-methylbut-2-enyl diphosphate reductase (EC 1.17.7.4). Genes: ispH (E1298_22595, A0A4R5BCU5)
  isopentenyl diphosphate + 2 oxidized [2Fe-2S]-[ferredoxin] + H2O = (2E)-4-hydroxy-3-methylbut-2-enyl diphosphate + 2 reduced [2Fe-2S]-[ferredoxin] + 2 H(+) [RHEA:24488]
  dimethylallyl diphosphate + 2 oxidized [2Fe-2S]-[ferredoxin] + H2O = (2E)-4-hydroxy-3-methylbut-2-enyl diphosphate + 2 reduced [2Fe-2S]-[ferredoxin] + 2 H(+) [RHEA:24825]
Step 1 of 1: 4-hydroxy-3-methylbut-2-enyl diphosphate reductase (EC 1.17.7.4). Genes: ispH (E1298_42895, A0A4R4ZZS7)
  dimethylallyl diphosphate + 2 oxidized [2Fe-2S]-[ferredoxin] + H2O = (2E)-4-hydroxy-3-methylbut-2-enyl diphosphate + 2 reduced [2Fe-2S]-[ferredoxin] + 2 H(+) [RHEA:24825]
  isopentenyl diphosphate + 2 oxidized [2Fe-2S]-[ferredoxin] + H2O = (2E)-4-hydroxy-3-methylbut-2-enyl diphosphate + 2 reduced [2Fe-2S]-[ferredoxin] + 2 H(+) [RHEA:24488]

Sub-pathway: dimethylallyl diphosphate from isopentenyl diphosphate
Step 1 of 1: isopentenyl-diphosphate Delta-isomerase (EC 5.3.3.2). Genes: idi (E1298_07190, A0A4R5C3W5)
  isopentenyl diphosphate = dimethylallyl diphosphate [RHEA:23284]
